# Calcium signaling pathway - Pyxicephalus adspersus (African bullfrog)
KEGG pathway pads04020
Organism: Pyxicephalus adspersus (African bullfrog) (Eukaryotes > Animals > Amphibians > Anura)
Derived from the reference map by orthology, which does not show that the pathway is active here.
Only part of this genome's gene assignments is listed here.
Class: Environmental Information Processing > Signal transduction

Interactions and regulation (reference wiring, genes placed by orthology):
* SLC8A3 group (SLC8A3, SLC8A2, 140329295 [SLC8A], 140337695 [SLC8A]) is linked to Sodium cation and Calcium cation (relation type not given).
* Calcium cation is linked to PLCD1/PLCD3/PLCD4 and MCU (relation type not given).
* PLCD1/PLCD3/PLCD4 is linked to ITPR1/ITPR2 via D-myo-Inositol 1,4,5-trisphosphate.
* PLCD1/PLCD3/PLCD4 is linked to PRKCA/PRKCB/PRKCG via Diacylglycerol.
* ITPR1/ITPR2 is linked to Calcium cation (relation type not given).
* PRKCA/PRKCB/PRKCG is linked to Calcium cation (relation type not given).
* CHRM1 group (CHRM1, CHRM5, ADRB1, ADRB2, DRD1, HRH2, HTR5A, HTR6, HTR7, ADORA2A, ADORA2B, DRD5, 140323100 [ADRB3], 140327274 [HRH2], 140327306 [HTR7], 140341229 [ADORA2A], 140339327 [DRD5]) activates GNAS/GNAL.
* GNAS/GNAL activates ADCY1 group (ADCY1, ADCY3, ADCY4, ADCY7, ADCY8, ADCY9).
* ADCY1 group is linked to PRKACA/PRKACB via 3',5'-Cyclic AMP.
* PRKACA/PRKACB inhibits PLN by phosphorylation.
* PLN inhibits ATP2A3/ATP2A2/ATP2A1.
* ATP2A3/ATP2A2/ATP2A1 is linked to Calcium cation (relation type not given).
* ATP2B1 group (ATP2B1, ATP2B4, ATP2B3, 140336854 [ATP2B]) is linked to Calcium cation (relation type not given).
* STIM1/STIM2 activates ORAI2/140333903 [ORAI1].
* ORAI2/140333903 [ORAI1] is linked to Calcium cation (relation type not given).
* The complex of VDAC1/VDAC2/VDAC3 + SLC25A4/SLC25A5/140342849 [SLC25A4S] is linked to Calcium cation (relation type not given).
* TNNC2 is linked to Calcium cation (relation type not given).
* CACNA1C group (CACNA1C, CACNA1D, CACNA1F, CACNA1S) is linked to Calcium cation (relation type not given).
* CACNA1C group activates RYR1/RYR3.
* RYR1/RYR3 is linked to Calcium cation (relation type not given).
* CACNA1A/CACNA1B/CACNA1E is linked to Calcium cation (relation type not given).
* CACNA1G/CACNA1H/CACNA1I is linked to Calcium cation (relation type not given).
* CHRNA7 group (CHRNA7, GRIN1, GRIN2A, GRIN2C, GRIN2D, GRIN3A, GRIN3B, P2RX2, P2RX3, P2RX4, P2RX5, P2RX7, 140326624 [CHRNA7], 140333946 [P2RX6]) is linked to Calcium cation (relation type not given).
* PHKG1 group (PHKG1, PHKG2, PHKB, PHKA2, PHKA1) binds CALML4/CALM2/CALM1.
* CALML4/CALM2/CALM1 activates MYLK4 group (MYLK4, MYLK2, MYLK, MYLK3, 140333167 [MYLK]), PDE1B/PDE1C/PDE1A and ADCY1/ADCY3/ADCY8.
* CALML4/CALM2/CALM1 is linked to Calcium cation (relation type not given).
* CALML4/CALM2/CALM1 binds NOS1/NOS2/NOS3.
* PPP3CC group (PPP3CC, PPP3CA, PPP3CB, PPP3R1) binds CALML4/CALM2/CALM1.
* PPP3CC group activates NFATC1 group (NFATC1, NFATC2, NFATC3, NFATC4) by dephosphorylation.
* CAMK1D group (CAMK1D, CAMK1, CAMK1G, CAMK2A, CAMK2D, CAMK2G, CAMK4, 140324814 [CAMK2]) binds CALML4/CALM2/CALM1.
* EGF group (EGF, PDGFA, PDGFB, PDGFD, PDGFC, FGF2, FGF18, FGF7, FGF6, FGF9, FGF5, FGF20, FGF10, FGF4, FGF3, FGF8, FGF16, FGF19, FGF21, FGF23, VEGFA, VEGFC, VEGFD, NGF, HGF, MST1, GDNF, 140339561 [TGFA]) activates EGFR group (EGFR, ERBB2, ERBB3, ERBB4, PDGFRA, PDGFRB, FGFR1, FGFR2, FGFR3, FGFR4, FLT1, FLT4, KDR, NTRK1, NTRK2, NTRK3, MET, MST1R, RET, 140332382 [FGFR1], 140344309 [FLT1]).
* EGFR group activates PLCG1/PLCG2/140331864 [PLCG1].
* PLCG1/PLCG2/140331864 [PLCG1] is linked to ITPR1/ITPR2 via D-myo-Inositol 1,4,5-trisphosphate.
* PLCG1/PLCG2/140331864 [PLCG1] is linked to PRKCA/PRKCB/PRKCG via Diacylglycerol.
* CHRM2 group (CHRM1, CHRM2, ADRA1A, ADRA1B, ADRA1D, HRH1, HTR2B, HTR2A, HTR2C, AGTR1, GRPR, CCKAR, CXCR4, EDNRA, NTSR2, NTSR1, TACR1, AVPR1A, AVPR1B, OXTR, PTGER1, PTGER3, PTGFR, TBXA2R, PTAFR, CYSLTR1, GRM5, 140322704 [F2R], 140324902 [F2R], 140332772 [F2R], 140329578 [AGTR1], 140323355 [CCKAR], 140339691 [NTSR1], 140321099 [LHCGR], 140333494 [LTB4R2], 140328414 [CYSLTR1]) activates GNA11/GNA15/140325970 [GNAQ].
* GNA11/GNA15/140325970 [GNAQ] activates PLCB4 group (PLCB4, PLCB1, PLCB3, PLCB2).
* PLCB4 group is linked to ITPR1/ITPR2 via D-myo-Inositol 1,4,5-trisphosphate.
* PLCB4 group is linked to PRKCA/PRKCB/PRKCG via Diacylglycerol.
* PLCE1 is linked to ITPR1/ITPR2 via D-myo-Inositol 1,4,5-trisphosphate.
* PLCE1 is linked to PRKCA/PRKCB/PRKCG via Diacylglycerol.
* PLCE1 is linked to 3',5'-Cyclic AMP (relation type not given).
* PLCZ1 is linked to ITPR1/ITPR2 via D-myo-Inositol 1,4,5-trisphosphate.
* PLCZ1 is linked to PRKCA/PRKCB/PRKCG via Diacylglycerol.
* CASQ1 binds the complex of ASPH + RYR1/RYR3.
* PTK2B is linked to Calcium cation (relation type not given).
* 140327174 [CD38] is linked to RYR1/RYR3 via Cyclic ADP-ribose.
* 140327174 [CD38] is linked to ATP and NADH (relation type not given).
* 140327174 [CD38] is linked to TPCN1/TPCN2 via Nicotinic acid adenine dinucleotide phosphate.
* TPCN1/TPCN2 is linked to Calcium cation (relation type not given).
* SPHK1/SPHK2 is linked to Sphingosine 1-phosphate (relation type not given).
* 1-Phosphatidyl-1D-myo-inositol 3,5-bisphosphate is linked to TPCN1/TPCN2 and MCOLN1/MCOLN2 (relation type not given).
* MCOLN1/MCOLN2 is linked to Calcium cation (relation type not given).
* ITPKB/ITPKA/140344579 [ITPK] is linked to Calcium cation (relation type not given).

Genes:
* ASPH (140330754): aspartate beta-hydroxylase [K00476; EC 1.14.11.16]
* PHKG1 (140334010): phosphorylase kinase gamma subunit [K00871; EC 2.7.11.19]
* PHKG2 (140334656): phosphorylase kinase gamma subunit [K00871; EC 2.7.11.19]
* MYLK4 (140331080): myosin-light-chain kinase [K00907; EC 2.7.11.18]
* MYLK2 (140332968): myosin-light-chain kinase [K00907; EC 2.7.11.18]
* 140333167: myosin-light-chain kinase [K00907; EC 2.7.11.18]
* MYLK (140335344): myosin-light-chain kinase [K00907; EC 2.7.11.18]
* MYLK3 (140338169): myosin-light-chain kinase [K00907; EC 2.7.11.18]
* ITPKB (140329581): 1D-myo-inositol-triphosphate 3-kinase [K00911; EC 2.7.1.127]
* ITPKA (140341766): 1D-myo-inositol-triphosphate 3-kinase [K00911; EC 2.7.1.127]
* 140344579: 1D-myo-inositol-triphosphate 3-kinase [K00911; EC 2.7.1.127]
* PLCG1 (140325379): phosphatidylinositol phospholipase C, gamma-1 [K01116; EC 3.1.4.11]
* 140331864: phosphatidylinositol phospholipase C, gamma-1 [K01116; EC 3.1.4.11]
* 140327174: ADP-ribosyl cyclase/cyclic ADP-ribose hydrolase 1-like [K01242; EC 3.2.2.6, 2.4.99.20]
* CALML4 (140324561): calmodulin [K02183]
* CALM2 (140329451): calmodulin [K02183]
* CALM1 (140342581): calmodulin [K02183]
* NGF (140340924): nerve growth factor, beta [K02582]
* PRKCA (140332860): classical protein kinase C alpha type [K02677; EC 2.7.11.13]
* NTRK1 (140341990): neurotrophic tyrosine kinase receptor type 1 [K03176; EC 2.7.10.1]
* 140322704: proteinase-activated receptor 1-like [K03914]
* 140324902: proteinase-activated receptor 1-like [K03914]
* 140332772: proteinase-activated receptor 1-like [K03914]
* CHRM1 (140337651): muscarinic acetylcholine receptor M1 [K04129]
* CHRM2 (140323269): muscarinic acetylcholine receptor M2 [K04130]
* CHRM5 (140342708): muscarinic acetylcholine receptor M5 [K04133]
* ADRA1A (140324530): adrenergic receptor alpha-1A [K04135]
* ADRA1B (140323402): adrenergic receptor alpha-1B [K04136]
* ADRA1D (140327291): adrenergic receptor alpha-1D [K04137]
* ADRB1 (140339670): adrenergic receptor beta-1 [K04141]
* ADRB2 (140323682): adrenergic receptor beta-2 [K04142]
* 140323100: adrenergic receptor beta-3 [K04143]
* DRD1 (140323660): dopamine receptor D1 [K04144]
* HRH1 (140337316): histamine receptor H1 [K04149]
* HRH2 (140323694): histamine receptor H2 [K04150]
* 140327274: histamine receptor H2 [K04150]
* HTR2B (140328600): 5-hydroxytryptamine receptor 2 [K04157]
* HTR2A (140329513): 5-hydroxytryptamine receptor 2 [K04157]
* HTR2C (140343779): 5-hydroxytryptamine receptor 2 [K04157]
* HTR5A (140331521): 5-hydroxytryptamine receptor 5 [K04161]
* HTR6 (140341535): 5-hydroxytryptamine receptor 6 [K04162]
* 140327306: 5-hydroxytryptamine receptor 7 [K04163]
* HTR7 (140339533): 5-hydroxytryptamine receptor 7 [K04163]
* AGTR1 (140328365): angiotensin II receptor type 1 [K04166]
* 140329578: angiotensin II receptor type 1 [K04166]
* GRPR (140344224): gastrin-releasing peptide receptor [K04169]
* CXCR4 (140335477): C-X-C chemokine receptor type 4 [K04189]
* 140323355: cholecystokinin A receptor [K04194]
* CCKAR (140327140): cholecystokinin A receptor [K04194]
* EDNRA (140326894): endothelin receptor type A [K04197]
* NTSR2 (140328149): neurotensin receptor 1 [K04211]
* NTSR1 (140333048): neurotensin receptor 1 [K04211]
* 140339691: neurotensin receptor 1 [K04211]
* TACR1 (140324714): tachykinin receptor 1 [K04222]
* AVPR1A (140323819): arginine vasopressin receptor 1A [K04226]
* AVPR1B (140322450): arginine vasopressin receptor 1B [K04227]
* OXTR (140336983): oxytocin receptor [K04229]
* 140321099: lutropin-choriogonadotropic hormone receptor-like [K04248]
* PTGER1 (140322996): prostaglandin E receptor 1 [K04258]
* PTGER3 (140336406): prostaglandin E receptor 3 [K04260]
* PTGFR (140336438): prostaglandin F receptor [K04262]
* TBXA2R (140326460): thromboxane A2 receptor [K04264]
* ADORA2A (140333704): adenosine receptor A2a [K04266]
* 140341229: adenosine receptor A2a [K04266]
* ADORA2B (140344004): adenosine receptor A2b [K04267]
* PTAFR (140337081): platelet-activating factor receptor [K04279]
* 140333494: leukotriene B4 receptor 2 [K04297]
* 140328414: cysteinyl leukotriene receptor 1 [K04322]
* CYSLTR1 (140343348): cysteinyl leukotriene receptor 1 [K04322]
* CACNA1A (140322855): voltage-dependent calcium channel P/Q type alpha-1A [K04344]
* PRKACA (140323007): protein kinase A [K04345; EC 2.7.11.11]
* PRKACB (140336444): protein kinase A [K04345; EC 2.7.11.11]
* PPP3CC (140323076): serine/threonine-protein phosphatase 2B catalytic subunit [K04348; EC 3.1.3.16]
* PPP3CA (140326755): serine/threonine-protein phosphatase 2B catalytic subunit [K04348; EC 3.1.3.16]
* PPP3CB (140338841): serine/threonine-protein phosphatase 2B catalytic subunit [K04348; EC 3.1.3.16]
* EGF (140326799): epidermal growth factor [K04357]
* FGF18 (140323586): (RefSeq) fibroblast growth factor 18 [K04358]
* FGF7 (140324485): (RefSeq) fibroblast growth factor 7 [K04358]
* FGF6 (140324992): (RefSeq) fibroblast growth factor 6 [K04358]
* FGF9 (140326409): (RefSeq) fibroblast growth factor 9 [K04358]
* FGF5 (140327744): (RefSeq) fibroblast growth factor 5 [K04358]
* FGF20 (140327801): (RefSeq) fibroblast growth factor 20 [K04358]
* FGF10 (140332380): (RefSeq) fibroblast growth factor 10 [K04358]
* FGF4 (140338624): (RefSeq) fibroblast growth factor 4 [K04358]
* FGF3 (140338625): (RefSeq) fibroblast growth factor 3 [K04358]
* FGF8 (140339282): (RefSeq) fibroblast growth factor 8 isoform X1 [K04358]
* FGF16 (140344052): (RefSeq) fibroblast growth factor 16 [K04358]
* PDGFA (140335295): (RefSeq) platelet-derived growth factor subunit A isoform X1 [K04359]
* NTRK2 (140325954): neurotrophic tyrosine kinase receptor type 2 [K04360; EC 2.7.10.1]
* EGFR (140331320): epidermal growth factor receptor [K04361; EC 2.7.10.1]
* FGFR1 (140323052): (RefSeq) fibroblast growth factor receptor 1 isoform X1 [K04362; EC 2.7.10.1]
* 140332382: fibroblast growth factor receptor 1-like [K04362; EC 2.7.10.1]
* PDGFRA (140327071): platelet-derived growth factor receptor alpha [K04363; EC 2.7.10.1]
* NFATC1 (140330942): nuclear factor of activated T-cells, cytoplasmic 1 [K04446]
* CAMK2A (140323474): calcium/calmodulin-dependent protein kinase (CaM kinase) II [K04515; EC 2.7.11.17]
* 140324814: calcium/calmodulin-dependent protein kinase (CaM kinase) II [K04515; EC 2.7.11.17]
* CAMK2D (140326811): calcium/calmodulin-dependent protein kinase (CaM kinase) II [K04515; EC 2.7.11.17]
* CAMK2G (140340027): calcium/calmodulin-dependent protein kinase (CaM kinase) II [K04515; EC 2.7.11.17]
* GRM5 (140324486): metabotropic glutamate receptor 5 [K04604]
* GNAS (140333089): guanine nucleotide-binding protein G(s) subunit alpha [K04632]
* GNAL (140330890): guanine nucleotide-binding protein G(olf) subunit alpha [K04633]
* 140325970: guanine nucleotide-binding protein G(q) subunit alpha [K04634]
* GNA11 (140326282): guanine nucleotide-binding protein subunit alpha-11 [K04635]
* GNA15 (140326278): guanine nucleotide-binding protein subunit alpha-15 [K04637]
* SPHK1 (140325820): sphingosine kinase [K04718; EC 2.7.1.91]
* SPHK2 (140341367): sphingosine kinase [K04718; EC 2.7.1.91]
* CHRNA7 (140324425): nicotinic acetylcholine receptor alpha-7 [K04809]
* 140326624: nicotinic acetylcholine receptor alpha-7 [K04809]
* CACNA1B (140344404): voltage-dependent calcium channel N type alpha-1B [K04849]
* CACNA1C (140323178): voltage-dependent calcium channel L type alpha-1C [K04850]
* CACNA1D (140337475): voltage-dependent calcium channel L type alpha-1D [K04851]
* CACNA1E (140336583): voltage-dependent calcium channel R type alpha-1E [K04852]
* CACNA1F (140344617): voltage-dependent calcium channel L type alpha-1F [K04853]
* CACNA1G (140325494): voltage-dependent calcium channel T type alpha-1G [K04854]
* CACNA1H (140335090): voltage-dependent calcium channel T type alpha-1H [K04855]
* CACNA1I (140337498): voltage-dependent calcium channel T type alpha-1I [K04856]
* CACNA1S (140339585): voltage-dependent calcium channel L type alpha-1S [K04857]
* ITPR1 (140336971): inositol 1,4,5-triphosphate receptor type 1 [K04958]
* ITPR2 (140323231): inositol 1,4,5-triphosphate receptor type 2 [K04959]
* RYR1 (140342948): ryanodine receptor 1 [K04961]
* RYR3 (140342328): ryanodine receptor 3 [K04963]
* MCOLN1 (140323019): mucolipin 1 [K04992]
* MCOLN2 (140336456): mucolipin 2 [K04993]
* ERBB2 (140333315): receptor tyrosine-protein kinase erbB-2 [K05083; EC 2.7.10.1]
* ERBB3 (140328838): receptor tyrosine-protein kinase erbB-3 [K05084; EC 2.7.10.1]
* ERBB4 (140335704): receptor tyrosine-protein kinase erbB-4 [K05085; EC 2.7.10.1]
* PDGFRB (140323476): platelet-derived growth factor receptor beta [K05089; EC 2.7.10.1]
* FGFR2 (140340109): (RefSeq) fibroblast growth factor receptor 2 isoform X1 [K05093; EC 2.7.10.1]
* FGFR3 (140327249): fibroblast growth factor receptor 3 [K05094; EC 2.7.10.1]
* FGFR4 (140323725): fibroblast growth factor receptor 4 [K05095; EC 2.7.10.1]
* FLT1 (140321059): FMS-like tyrosine kinase 1 [K05096; EC 2.7.10.1]
* 140344309: FMS-like tyrosine kinase 1 [K05096; EC 2.7.10.1]
* FLT4 (140323481): FMS-like tyrosine kinase 4 [K05097; EC 2.7.10.1]
* KDR (140327067): kinase insert domain protein receptor [K05098; EC 2.7.10.1]
* MET (140324015): proto-oncogene tyrosine-protein kinase Met [K05099; EC 2.7.10.1]
* MST1R (140336892): macrophage-stimulating 1 receptor [K05100; EC 2.7.10.1]
* NTRK3 (140324646): neurotrophic tyrosine kinase, receptor type 3 [K05101; EC 2.7.10.1]
* RET (140339316): proto-oncogene tyrosine-protein kinase Ret [K05126; EC 2.7.10.1]
* GRIN1 (140344321): glutamate receptor ionotropic, NMDA 1 [K05208]
* GRIN2A (140335908): glutamate receptor ionotropic, NMDA 2A [K05209]
* GRIN2C (140325859): glutamate receptor ionotropic, NMDA 2C [K05211]
* GRIN2D (140341244): glutamate receptor ionotropic, NMDA 2D [K05212]
* GRIN3A (140326116): glutamate receptor ionotropic, NMDA 3A [K05213]
* GRIN3B (140326315): glutamate receptor ionotropic, NMDA 3B [K05214]
* P2RX2 (140333536): P2X purinoceptor 2 [K05216]
* P2RX3 (140339600): P2X purinoceptor 3 [K05217]
* P2RX4 (140333897): P2X purinoceptor 4 [K05218]
* P2RX5 (140344135): P2X purinoceptor 5 [K05219]
* P2RX7 (140333895): P2X purinoceptor 7 [K05220]
* 140333946: P2X purinoceptor 6 [K05221]
* VEGFA (140329644): (RefSeq) vascular endothelial growth factor A, long form isoform X1 [K05448]
* VEGFC (140326990): vascular endothelial growth factor C/D [K05449]
* VEGFD (140344283): vascular endothelial growth factor C/D [K05449]
* PDGFD (140325018): platelet derived growth factor C/D [K05450]
* PDGFC (140326936): platelet derived growth factor C/D [K05450]
* GDNF (140334316): glial cell derived neurotrophic factor [K05452]
* HGF (140324133): (RefSeq) hepatocyte growth factor isoform X1 [K05460]
* DRD5 (140327184): dopamine receptor D5 [K05840]
* 140339327: dopamine receptor D5 [K05840]
* 140329295: sodium/calcium exchanger 1 isoform X1 [K05849]
* 140337695: LOW QUALITY PROTEIN: sodium/calcium exchanger 1-like [K05849]
* SLC8A3 (140342693): (RefSeq) sodium/calcium exchanger 3 isoform X1 [K05849]
* SLC8A2 (140342955): (RefSeq) sodium/calcium exchanger 2 isoform X1 [K05849]
* ATP2B1 (140323845): P-type Ca2+ transporter type 2B [K05850; EC 7.2.2.10]
* 140336854: P-type Ca2+ transporter type 2B [K05850; EC 7.2.2.10]
* ATP2B4 (140339707): P-type Ca2+ transporter type 2B [K05850; EC 7.2.2.10]
* ATP2B3 (140344522): P-type Ca2+ transporter type 2B [K05850; EC 7.2.2.10]
* PLN (140328904): phospholamban [K05852]
* ATP2A3 (140326527): P-type Ca2+ transporter type 2A [K05853; EC 7.2.2.10]
* ATP2A2 (140333893): P-type Ca2+ transporter type 2A [K05853; EC 7.2.2.10]
* ATP2A1 (140334995): P-type Ca2+ transporter type 2A [K05853; EC 7.2.2.10]
* PLCD1 (140332090): phosphatidylinositol phospholipase C, delta [K05857; EC 3.1.4.11]
* PLCD3 (140333170): phosphatidylinositol phospholipase C, delta [K05857; EC 3.1.4.11]
* PLCD4 (140335411): phosphatidylinositol phospholipase C, delta [K05857; EC 3.1.4.11]
* PLCB4 (140329393): phosphatidylinositol phospholipase C, beta [K05858; EC 3.1.4.11]
* PLCB1 (140329396): phosphatidylinositol phospholipase C, beta [K05858; EC 3.1.4.11]
* PLCB3 (140337692): phosphatidylinositol phospholipase C, beta [K05858; EC 3.1.4.11]
* PLCB2 (140342615): phosphatidylinositol phospholipase C, beta [K05858; EC 3.1.4.11]
* PLCG2 (140338474): phosphatidylinositol phospholipase C, gamma-2 [K05859; EC 3.1.4.11]
* PLCE1 (140339636): phosphatidylinositol phospholipase C, epsilon [K05860; EC 3.1.4.11]
* PLCZ1 (140324956): phosphatidylinositol phospholipase C, zeta [K05861; EC 3.1.4.11]
* VDAC1 (140323570): voltage-dependent anion channel protein 1 [K05862]
* SLC25A4 (140327014): solute carrier family 25 (mitochondrial adenine nucleotide translocator), member 4/5/6/31 [K05863]
* 140342849: solute carrier family 25 (mitochondrial adenine nucleotide translocator), member 4/5/6/31 [K05863]
* SLC25A5 (140343789): solute carrier family 25 (mitochondrial adenine nucleotide translocator), member 4/5/6/31 [K05863]
* CAMK4 (140334028): calcium/calmodulin-dependent protein kinase IV [K05869; EC 2.7.11.17]
* PTK2B (140328974): focal adhesion kinase 2 [K05871; EC 2.7.10.2]
* PPP3R1 (140329359): serine/threonine-protein phosphatase 2B regulatory subunit [K06268]
* PHKB (140338298): phosphorylase kinase alpha/beta subunit [K07190]
* PHKA2 (140342015): phosphorylase kinase alpha/beta subunit [K07190]
* PHKA1 (140344441): phosphorylase kinase alpha/beta subunit [K07190]
* ADCY1 (140331235): adenylate cyclase 1 [K08041; EC 4.6.1.1]
* ADCY3 (140327963): adenylate cyclase 3 [K08043; EC 4.6.1.1]
* ADCY4 (140333489): adenylate cyclase 4 [K08044; EC 4.6.1.1]
* ADCY7 (140338509): adenylate cyclase 7 [K08047; EC 4.6.1.1]
* ADCY8 (140330495): adenylate cyclase 8 [K08048; EC 4.6.1.1]
* ADCY9 (140335177): adenylate cyclase 9 [K08049; EC 4.6.1.1]
* 140339561: protransforming growth factor alpha-like [K08774]
* CAMK1D (140322492): calcium/calmodulin-dependent protein kinase I [K08794; EC 2.7.11.17]
* CAMK1 (140337122): calcium/calmodulin-dependent protein kinase I [K08794; EC 2.7.11.17]
* CAMK1G (140340286): calcium/calmodulin-dependent protein kinase I [K08794; EC 2.7.11.17]
* TNNC2 (140325772): troponin C, skeletal muscle [K12042]
* NOS1 (140333925): nitric-oxide synthase, brain [K13240; EC 1.14.13.39]
* NOS2 (140343177): nitric-oxide synthase, inducible [K13241; EC 1.14.13.39]
* NOS3 (140331790): nitric-oxide synthase, endothelial [K13242; EC 1.14.13.39]
* PDE1B (140327152): calcium/calmodulin-dependent 3',5'-cyclic nucleotide phosphodiesterase [K13755; EC 3.1.4.17]
* PDE1C (140331270): calcium/calmodulin-dependent 3',5'-cyclic nucleotide phosphodiesterase [K13755; EC 3.1.4.17]
* PDE1A (140335642): calcium/calmodulin-dependent 3',5'-cyclic nucleotide phosphodiesterase [K13755; EC 3.1.4.17]
* TPCN2 (140338044): two pore calcium channel protein 2 [K14077]
* VDAC2 (140339199): voltage-dependent anion channel protein 2 [K15040]
* VDAC3 (140323056): voltage-dependent anion channel protein 3 [K15041]
* 140333903: calcium release-activated calcium channel protein 1 [K16056]
* ORAI2 (140343148): calcium release-activated calcium channel protein 2 [K16057]
* STIM1 (140323141): stromal interaction molecule 1 [K16059]
* TPCN1 (140333574): two pore calcium channel protein 1 [K16896]
* NFATC2 (140332908): nuclear factor of activated T-cells, cytoplasmic 2 [K17332]
* NFATC3 (140338688): nuclear factor of activated T-cells, cytoplasmic 3 [K17333]
* NFATC4 (140333488): nuclear factor of activated T-cells, cytoplasmic 4 [K17334]
* PDGFB (140337379): (RefSeq) platelet-derived growth factor subunit B [K17386]
* STIM2 (140327138): stromal interaction molecule 2 [K18196]
* FGF2 (140326836): (RefSeq) fibroblast growth factor 2 [K18497]
* PRKCB (140335156): classical protein kinase C beta type [K19662; EC 2.7.11.13]
* PRKCG (140340211): classical protein kinase C gamma type [K19663; EC 2.7.11.13]
* MCU (140339321): calcium uniporter protein, mitochondrial [K20858]
* FGF23 (140323374): (RefSeq) fibroblast growth factor 23 [K22428]
* FGF21 (140341246): (RefSeq) fibroblast growth factor 21 [K22429]
* FGF19 (140338623): (RefSeq) fibroblast growth factor 19 [K22603]
* MST1 (140336875): hepatocyte growth factor-like protein [K23441]
* CASQ1 (140341706): calsequestrin 1 [K23468]
